Organism: Gallus gallus

Inferred computationally, by protein orthology, from the curated human pathway; names of forms and residue numbers follow that pathway's proteins.

Steps:

Step 1. Activated AR binds RUNX2
Equation: AR:androgens + RUNX2 → RUNX2:AR:androgen
Compartment: nucleoplasm
Where:
  AR:androgens = complex of AR, Androgen
  Androgen = any of DHTEST, TEST, androst-4-en-3,17-dione, 6-Dehydrotestosterone
  DHTEST = 17beta-hydroxy-5alpha-androstan-3-one
  TEST = testosterone
  androst-4-en-3,17-dione = androst-4-ene-3,17-dione
  RUNX2:AR:androgen = complex of AR:androgens, RUNX2
References, PMID: 19389811, 20082326

Genes (2): AR, RUNX2

Name of the pathway: RUNX2 regulates osteoblast differentiation
Reactome R-GGA-8940973

Parent pathway: RUNX2 regulates bone development

References, PMID: 7891679, 11038178, 9182762, 19389811, 26778333, 26967290, 25865393, 14765127, 26091038